Organism: Peptoclostridium litorale DSM 5388. Proteins placed by automatic annotation (unreviewed entries).

Sub-pathway: D-glyceraldehyde 3-phosphate and acetaldehyde from 2-deoxy-alpha-D-ribose 1-phosphate
Step 2 of 2: deoxyribose-phosphate aldolase (EC 4.1.2.4). Genes: deoC (CLIT_10c00650, A0A069RA31)
  2-deoxy-D-ribose 5-phosphate = D-glyceraldehyde 3-phosphate + acetaldehyde [RHEA:12821]

Pathway: 2-deoxy-D-ribose 1-phosphate degradation (carbohydrate degradation) in Peptoclostridium litorale DSM 5388.
